# Ubiquinone and other terpenoid-quinone biosynthesis - Chromobacterium haemolyticum
KEGG pathway chae00130
Organism: Chromobacterium haemolyticum (Prokaryotes > Bacteria > Betaproteobacteria > Chromobacterium)
Genes are placed on KEGG's reference pathway by orthology. The organism may not use every step.
Class: Metabolism > Metabolism of cofactors and vitamins

Ubiquinone (UQ), also called coenzyme Q, and plastoquinone (PQ) are electron carriers in oxidative phosphorylation and photosynthesis, respectively. The quinoid nucleus of ubiquinone is derived from the shikimate pathway; 4-hydroxybenzoate is directly formed from chorismate in bacteria, while it can be formed from either chorismate or tyrosine in yeast. The following biosynthesis of terpenoid moiety involves reactions of prenylation, decarboxylation, and three hydroxylations alternating with three methylations. The order of these reactions are somewhat different between bacteria and yeast. Phylloquinone (vitamin K1), menaquinone (vitamin K2), and tocopherol (vitamin E) are fat-soluble vitamins. Phylloquinone is a compound present in all photosynthetic plants serving as a cofactor for photosystem I-mediated electron transport. Menaquinone is an obligatory component of the electron-transfer pathway in bacteria.

Ubiquinone biosynthesis, prokaryotes, chorismate (+ polyprenyl-PP) => ubiquinol (module M00117, complete in this genome):
1) Chorismate <=> 4-Hydroxybenzoate. 4-Hydroxybenzoate + Pyruvate <=> Chorismate (R01302, EC 4.1.3.40). Catalysed by chorismate lyase: CH06BL_34230.
2) 4-Hydroxybenzoate + all-trans-Polyprenyl diphosphate => 4-Hydroxy-3-polyprenylbenzoate. all-trans-Polyprenyl diphosphate + 4-Hydroxybenzoate <=> 4-Hydroxy-3-polyprenylbenzoate + Diphosphate (R05000, EC 2.5.1.39). Catalysed by 4-hydroxybenzoate polyprenyltransferase: ubiA (CH06BL_34240).
3) 4-Hydroxy-3-polyprenylbenzoate => 2-Polyprenylphenol. 2-Polyprenylphenol + CO2 <=> 4-Hydroxy-3-polyprenylbenzoate (R04985, EC 4.1.1.98). Catalysed by 4-hydroxy-3-polyprenylbenzoate decarboxylase: ubiD (CH06BL_04970); flavin prenyltransferase: ubiX (CH06BL_08330).
4) 2-Polyprenylphenol => 2-Polyprenyl-6-hydroxyphenol. 2-Polyprenylphenol + NADPH + H+ + Oxygen <=> 2-Polyprenyl-6-hydroxyphenol + NADP+ + H2O (R08768, EC 1.14.13.240). Catalysed by 2-polyprenylphenol 6-hydroxylase: CH06BL_32080.
5) 2-Polyprenyl-6-hydroxyphenol => 2-Polyprenyl-6-methoxyphenol. 2-Polyprenyl-6-hydroxyphenol + S-Adenosyl-L-methionine <=> 2-Polyprenyl-6-methoxyphenol + S-Adenosyl-L-homocysteine (R08769, EC 2.1.1.222). Catalysed by 2-polyprenyl-6-hydroxyphenyl methylase / 3-demethylubiquinone-9 3-methyltransferase: ubiG (CH06BL_07170).
6) 2-Polyprenyl-6-methoxyphenol => 2-Methoxy-6-all-trans-polyprenyl-1,4-benzoquinol. 2-Polyprenyl-6-methoxyphenol + Oxygen <=> 2-Methoxy-6-all-trans-polyprenyl-1,4-benzoquinol + H2O (R12658, EC 1.14.13.-). Catalysed by 2-octaprenyl-6-methoxyphenol hydroxylase: CH06BL_32090.
7) 2-Methoxy-6-all-trans-polyprenyl-1,4-benzoquinol => 5-Methoxy-2-methyl-3-(all-trans-polyprenyl)benzene-1,4-diol. S-Adenosyl-L-methionine + 2-Methoxy-6-all-trans-polyprenyl-1,4-benzoquinol <=> S-Adenosyl-L-homocysteine + 5-Methoxy-2-methyl-3-(all-trans-polyprenyl)benzene-1,4-diol (R09737, EC 2.1.1.201). Catalysed by demethylmenaquinone methyltransferase / 2-methoxy-6-polyprenyl-1,4-benzoquinol methylase: ubiE (CH06BL_06140).
8) 5-Methoxy-2-methyl-3-(all-trans-polyprenyl)benzene-1,4-diol => 3-Demethylubiquinol. 5-Methoxy-2-methyl-3-(all-trans-polyprenyl)benzene-1,4-diol + Reduced acceptor + Oxygen <=> 3-Demethylubiquinol + Acceptor + H2O (R12067, EC 1.14.99.60). Catalysed by 3-demethoxyubiquinol 3-hydroxylase: CH06BL_07760; 3-demethoxyubiquinol 3-hydroxylase: coq7 (CH06BL_33500).
9) 3-Demethylubiquinol => Ubiquinol. S-Adenosyl-L-methionine + 3-Demethylubiquinol <=> S-Adenosyl-L-homocysteine + Ubiquinol (R12657, EC 2.1.1.64). Catalysed by 2-polyprenyl-6-hydroxyphenyl methylase / 3-demethylubiquinone-9 3-methyltransferase: ubiG.

Ubiquinone biosynthesis, O2-independent, prokaryotes, chorismate (+ polyprenyl-PP) => ubiquinol (module M00989, complete in this genome):
1) Chorismate <=> 4-Hydroxybenzoate. Reaction R01302 (CH06BL_34230), as in step 1 of module M00117.
2) 4-Hydroxybenzoate + all-trans-Polyprenyl diphosphate => 4-Hydroxy-3-polyprenylbenzoate. Reaction R05000 (ubiA), as in step 2 of module M00117.
3) 4-Hydroxy-3-polyprenylbenzoate => 2-Polyprenylphenol. Reaction R04985 (ubiD, ubiX), as in step 3 of module M00117.
4) 2-Polyprenylphenol => 2-Polyprenyl-6-hydroxyphenol. 2-Polyprenylphenol + Prephenate + Acceptor <=> 2-Polyprenyl-6-hydroxyphenol + Phenylpyruvate + CO2 + Reduced acceptor (R13439, EC 1.97.1.15). Catalysed by 2-(all-trans-polyprenyl)phenol 6-hydroxylase (prephenate) UbiU: CH06BL_04580; 2-(all-trans-polyprenyl)phenol 6-hydroxylase (prephenate) UbiV: CH06BL_04570.
5) 2-Polyprenyl-6-hydroxyphenol => 2-Polyprenyl-6-methoxyphenol. Reaction R08769 (ubiG), as in step 5 of module M00117.
6) 2-Polyprenyl-6-methoxyphenol => 2-Methoxy-6-all-trans-polyprenyl-1,4-benzoquinol. 2-Polyprenyl-6-methoxyphenol + Prephenate + Acceptor <=> 2-Methoxy-6-all-trans-polyprenyl-1,4-benzoquinol + Phenylpyruvate + CO2 + Reduced acceptor (R13440, EC 1.97.1.15). Catalysed by 2-(all-trans-polyprenyl)phenol 6-hydroxylase (prephenate) UbiU: CH06BL_04580; 2-(all-trans-polyprenyl)phenol 6-hydroxylase (prephenate) UbiV: CH06BL_04570.
7) 2-Methoxy-6-all-trans-polyprenyl-1,4-benzoquinol => 5-Methoxy-2-methyl-3-(all-trans-polyprenyl)benzene-1,4-diol. Reaction R09737 (ubiE), as in step 7 of module M00117.
8) 5-Methoxy-2-methyl-3-(all-trans-polyprenyl)benzene-1,4-diol => 3-Demethylubiquinol. 5-Methoxy-2-methyl-3-(all-trans-polyprenyl)benzene-1,4-diol + Prephenate + Acceptor <=> 3-Demethylubiquinol + Phenylpyruvate + CO2 + Reduced acceptor (R13441, EC 1.97.1.15). Catalysed by 2-(all-trans-polyprenyl)phenol 6-hydroxylase (prephenate) UbiU: CH06BL_04580; 2-(all-trans-polyprenyl)phenol 6-hydroxylase (prephenate) UbiV: CH06BL_04570.
9) 3-Demethylubiquinol => Ubiquinol. Reaction R12657 (ubiG), as in step 9 of module M00117.

Further reactions:
Chorismate <=> Isochorismate (R01717, EC 5.4.4.2). Catalysed by isochorismate synthase: dhbC (CH06BL_24440).
Demethylmenaquinol => Menaquinol. Demethylmenaquinol + S-Adenosyl-L-methionine <=> Menaquinol + S-Adenosyl-L-homocysteine (R09736, EC 2.1.1.163). Catalysed by demethylmenaquinone methyltransferase / 2-methoxy-6-polyprenyl-1,4-benzoquinol methylase: ubiE.
Phylloquinone => Phylloquinol. Phylloquinone + NADH + H+ <=> Phylloquinol + NAD+ (R03816, EC 1.6.5.2). Catalysed by NAD(P)H dehydrogenase (quinone): CH06BL_12380; NAD(P)H dehydrogenase (quinone): CH06BL_09130, CH06BL_41050.
Links 2-Polyprenyl-3-methyl-6-methoxy-1,4-benzoquinone and 2-Polyprenyl-3-methyl-5-hydroxy-6-methoxy-1,4-benzoquinone. 2-Polyprenyl-3-methyl-6-methoxy-1,4-benzoquinone + Reduced acceptor + Oxygen <=> 2-Polyprenyl-3-methyl-5-hydroxy-6-methoxy-1,4-benzoquinone + Acceptor + H2O (R08775, EC 1.14.13.-). Catalysed by 3-demethoxyubiquinol 3-hydroxylase: CH06BL_07760; 3-demethoxyubiquinol 3-hydroxylase: coq7.
Menaquinone => Menaquinol. Menaquinone + H+ + NADH <=> Menaquinol + NAD+ (R02964, EC 1.6.5.2). Catalysed by NAD(P)H dehydrogenase (quinone): CH06BL_12380; NAD(P)H dehydrogenase (quinone): CH06BL_09130, CH06BL_41050.
3-(4-Hydroxyphenyl)pyruvate => Homogentisate. 3-(4-Hydroxyphenyl)pyruvate + Oxygen <=> Homogentisate + CO2 (R02521, EC 1.13.11.27). Catalysed by 4-hydroxyphenylpyruvate dioxygenase: CH06BL_36340.
4-Hydroxybenzoyl-CoA => 4-Hydroxybenzoate. 4-Hydroxybenzoyl-CoA + H2O <=> 4-Hydroxybenzoate + CoA (R01301, EC 3.1.2.23). Catalysed by 4-hydroxybenzoyl-CoA thioesterase: CH06BL_00490.
2-Polyprenyl-6-methoxyphenol + Oxygen <=> 2-Polyprenyl-6-methoxy-1,4-benzoquinone + H2O (R08773, EC 1.14.13.-). Catalysed by 2-octaprenyl-6-methoxyphenol hydroxylase: CH06BL_32090.
2-Polyprenyl-6-methoxy-1,4-benzoquinone + S-Adenosyl-L-methionine <=> 2-Polyprenyl-3-methyl-6-methoxy-1,4-benzoquinone + S-Adenosyl-L-homocysteine (R08774). Catalysed by demethylmenaquinone methyltransferase / 2-methoxy-6-polyprenyl-1,4-benzoquinol methylase: ubiE.

Other genes on the map:
CH06BL_04560: hypothetical protein [K24843]

Modules complete in this genome:
Ubiquinone biosynthesis, prokaryotes, chorismate (+ polyprenyl-PP) => ubiquinol (M00117)
Ubiquinone biosynthesis, O2-independent, prokaryotes, chorismate (+ polyprenyl-PP) => ubiquinol (M00989)
